Target: Rap2c
Organism: Mus musculus (translated from human by orthology)
Evidence: text mining, prediction, high-throughput screens or automatic expansion of pathway diagrams; not curated as such by hand
Identifier: Q8BU31
Protein name: Ras-related protein Rap-2c

Text-mined or predicted regulation:
- Transcription factors without a cited paper, each regulates transcription of Rap2c: Cebpa, Egr1, Esr1, Foxa1, Gata3, Hnf4a, Sox2, Stat1, Tfap2c [PAZAR, DoRothEA confidence D]; Ctcf, Ets1 [JASPAR, PAZAR, DoRothEA confidence C]